L-proline degradation into L-glutamate in Mycolicibacterium grossiae

Class: Amino-acid degradation. Proteins placed by automatic annotation (unreviewed entries).

Sub-pathway: L-glutamate from L-proline
Step 1 of 2: proline dehydrogenase (EC 1.5.5.2). Genes: BEL07_19525 (A0A1E8Q1W3)
  L-proline + a quinone = (S)-1-pyrroline-5-carboxylate + a quinol + H(+) [RHEA:23784]
Step 2 of 2: L-glutamate gamma-semialdehyde dehydrogenase (EC 1.2.1.88). Genes: BEL07_19520 (A0A1E8Q0F5)
  L-glutamate 5-semialdehyde + NAD(+) + H2O = L-glutamate + NADH + 2 H(+) [RHEA:30235]
